Cell cycle organisation > mitosis and meiosis > chromosome segregation > centromere assembly and maintenance > chromosome passenger complex (CPC) > component BORR
Glycine max, MapMan bin assignment (PLAZA 5.0)

Identifier: 13.3.2.2.1.3
Parent bin: Cell cycle organisation > mitosis and meiosis > chromosome segregation > centromere assembly and maintenance > chromosome passenger complex (CPC)

Genes assigned to this bin (2):
- LOC100779146 (uncharacterized LOC100779146)
- LOC100807790 (uncharacterized LOC100807790)
